DUMP biosynthesis in Zancudomyces culisetae

Class: Pyrimidine metabolism. Proteins placed by automatic annotation (unreviewed entries).

Sub-pathway: dUMP from dCTP (dUTP route)
Step 2 of 2: dUTP diphosphatase (EC 3.6.1.23). Genes: AX774_g7335 (A0A1R1PEB4), AX774_g2141 (A0A1R1PTR5)
  dUTP + H2O = dUMP + diphosphate + H(+) [RHEA:10248]
